Biotin biosynthesis in Alteraurantiacibacter aquimixticola

Class: Cofactor biosynthesis. Proteins placed by automatic annotation (unreviewed entries).

Sub-pathway: biotin from 7,8-diaminononanoate
Step 2 of 2: biotin synthase (EC 2.8.1.6). Genes: bioB (E5222_10380, A0A4T3F121)
  (4R,5S)-dethiobiotin + (sulfur carrier)-SH + 2 reduced [2Fe-2S]-[ferredoxin] + 2 S-adenosyl-L-methionine = (sulfur carrier)-H + biotin + 2 5'-deoxyadenosine + 2 L-methionine + 2 oxidized [2Fe-2S]-[ferredoxin] [RHEA:22060]
